Organism: Treponema rectale. Proteins placed by automatic annotation (unreviewed entries).

Member: phenylacetate--CoA ligase (EC 6.2.1.30). Genes: HNP77_002388 (A0A840SIL1)
  2-phenylacetate + ATP + CoA = phenylacetyl-CoA + AMP + diphosphate [RHEA:20956]

Pathway: phenylacetate degradation (aromatic compound metabolism) in Treponema rectale.
